# Phvul.008G052000 targets (part 4 of 4)

Organism: Phaseolus vulgaris
Source: PlantRegMap
Method: promoter scan with the factor's binding motif, no further support

Genes with the motif in their promoter, continued:
Phvul.008G258000, Phvul.008G258200, Phvul.008G258600, Phvul.008G259200, Phvul.008G259700, Phvul.008G259800, Phvul.008G260300, Phvul.008G260800, Phvul.008G260900, Phvul.008G261000, Phvul.008G261100, Phvul.008G261400, Phvul.008G262400, Phvul.008G262600, Phvul.008G263500, Phvul.008G263600, Phvul.008G264300, Phvul.008G265700, Phvul.008G265800, Phvul.008G266100, Phvul.008G266500, Phvul.008G267100, Phvul.008G267200, Phvul.008G267400, Phvul.008G268000,
Phvul.008G269000, Phvul.008G269600, Phvul.008G269700, Phvul.008G270300, Phvul.008G271600, Phvul.008G271700, Phvul.008G273400, Phvul.008G273600, Phvul.008G273900, Phvul.008G274400, Phvul.008G274700, Phvul.008G275100, Phvul.008G276400, Phvul.008G277000, Phvul.008G277800, Phvul.008G277900, Phvul.008G278000, Phvul.008G278100, Phvul.008G278300, Phvul.008G279100, Phvul.008G279600, Phvul.008G280300, Phvul.008G280400, Phvul.008G282000, Phvul.008G282200,
Phvul.008G282400, Phvul.008G282700, Phvul.008G283500, Phvul.008G283700, Phvul.008G283900, Phvul.008G284100, Phvul.008G284800, Phvul.008G284900, Phvul.008G285400, Phvul.008G285800, Phvul.008G287300, Phvul.008G287600, Phvul.008G287800, Phvul.008G287900, Phvul.008G288100, Phvul.008G288200, Phvul.008G288600, Phvul.008G288800, Phvul.008G289300, Phvul.008G289800, Phvul.008G290200, Phvul.008G290300, Phvul.008G290400, Phvul.008G290600, Phvul.008G291200,
Phvul.008G291600, Phvul.008G291700, Phvul.008G291900, Phvul.008G292700, Phvul.009G000300, Phvul.009G000800, Phvul.009G001800, Phvul.009G001900, Phvul.009G002200, Phvul.009G002300, Phvul.009G002900, Phvul.009G003300, Phvul.009G003700, Phvul.009G003800, Phvul.009G004500, Phvul.009G005000, Phvul.009G005100, Phvul.009G005200, Phvul.009G005500, Phvul.009G005900, Phvul.009G007000, Phvul.009G007300, Phvul.009G007400, Phvul.009G007600, Phvul.009G008000,
Phvul.009G008600, Phvul.009G009000, Phvul.009G009900, Phvul.009G010000, Phvul.009G010900, Phvul.009G011100, Phvul.009G011200, Phvul.009G011700, Phvul.009G012500, Phvul.009G013900, Phvul.009G015100, Phvul.009G015300, Phvul.009G015600, Phvul.009G016000, Phvul.009G016200, Phvul.009G016300, Phvul.009G016600, Phvul.009G016900, Phvul.009G017200, Phvul.009G017300, Phvul.009G017500, Phvul.009G017600, Phvul.009G018800, Phvul.009G019800, Phvul.009G020000,
Phvul.009G020300, Phvul.009G020600, Phvul.009G021000, Phvul.009G021700, Phvul.009G021900, Phvul.009G022300, Phvul.009G023100, Phvul.009G023500, Phvul.009G023800, Phvul.009G024400, Phvul.009G024900, Phvul.009G025100, Phvul.009G025700, Phvul.009G026200, Phvul.009G026300, Phvul.009G027000, Phvul.009G027300, Phvul.009G027800, Phvul.009G028300, Phvul.009G029000, Phvul.009G030000, Phvul.009G030300, Phvul.009G030400, Phvul.009G030900, Phvul.009G031000,
Phvul.009G031500, Phvul.009G032300, Phvul.009G032400, Phvul.009G032900, Phvul.009G033300, Phvul.009G033400, Phvul.009G033500, Phvul.009G033600, Phvul.009G033800, Phvul.009G034200, Phvul.009G034500, Phvul.009G035600, Phvul.009G035900, Phvul.009G036700, Phvul.009G036800, Phvul.009G036900, Phvul.009G037000, Phvul.009G037800, Phvul.009G037900, Phvul.009G038000, Phvul.009G038200, Phvul.009G038700, Phvul.009G039300, Phvul.009G039900, Phvul.009G040700,
Phvul.009G040800, Phvul.009G040900, Phvul.009G041000, Phvul.009G041100, Phvul.009G041200, Phvul.009G041800, Phvul.009G041900, Phvul.009G043100, Phvul.009G043200, Phvul.009G044300, Phvul.009G044700, Phvul.009G044800, Phvul.009G044900, Phvul.009G045000, Phvul.009G045300, Phvul.009G045400, Phvul.009G046400, Phvul.009G046500, Phvul.009G047300, Phvul.009G048500, Phvul.009G048600, Phvul.009G048900, Phvul.009G049100, Phvul.009G049200, Phvul.009G049300,
Phvul.009G050500, Phvul.009G050800, Phvul.009G050900, Phvul.009G051700, Phvul.009G052000, Phvul.009G052300, Phvul.009G052700, Phvul.009G053300, Phvul.009G053400, Phvul.009G053600, Phvul.009G054100, Phvul.009G054500, Phvul.009G055200, Phvul.009G055600, Phvul.009G055700, Phvul.009G055800, Phvul.009G056100, Phvul.009G056200, Phvul.009G056500, Phvul.009G056600, Phvul.009G056700, Phvul.009G056900, Phvul.009G057200, Phvul.009G057700, Phvul.009G058000,
Phvul.009G058600, Phvul.009G058700, Phvul.009G058800, Phvul.009G059200, Phvul.009G059800, Phvul.009G060200, Phvul.009G060700, Phvul.009G060900, Phvul.009G061700, Phvul.009G062500, Phvul.009G062700, Phvul.009G062800, Phvul.009G063200, Phvul.009G064200, Phvul.009G064800, Phvul.009G064900, Phvul.009G065700, Phvul.009G065800, Phvul.009G065900, Phvul.009G066000, Phvul.009G067600, Phvul.009G068000, Phvul.009G068100, Phvul.009G069200, Phvul.009G069300,
Phvul.009G069800, Phvul.009G069900, Phvul.009G070000, Phvul.009G070100, Phvul.009G070300, Phvul.009G071200, Phvul.009G071700, Phvul.009G071900, Phvul.009G072200, Phvul.009G072300, Phvul.009G073000, Phvul.009G073800, Phvul.009G074500, Phvul.009G074600, Phvul.009G074700, Phvul.009G074900, Phvul.009G075000, Phvul.009G075100, Phvul.009G075600, Phvul.009G075700, Phvul.009G075800, Phvul.009G075900, Phvul.009G076000, Phvul.009G076100, Phvul.009G076400,
Phvul.009G076500, Phvul.009G077000, Phvul.009G077700, Phvul.009G077800, Phvul.009G078100, Phvul.009G078900, Phvul.009G079000, Phvul.009G079700, Phvul.009G079900, Phvul.009G080400, Phvul.009G080500, Phvul.009G080600, Phvul.009G080800, Phvul.009G081600, Phvul.009G082300, Phvul.009G082400, Phvul.009G082700, Phvul.009G083400, Phvul.009G083800, Phvul.009G083900, Phvul.009G084300, Phvul.009G084500, Phvul.009G084700, Phvul.009G084900, Phvul.009G085100,
Phvul.009G085400, Phvul.009G085700, Phvul.009G085900, Phvul.009G086100, Phvul.009G086200, Phvul.009G086400, Phvul.009G087200, Phvul.009G087700, Phvul.009G087900, Phvul.009G088000, Phvul.009G088200, Phvul.009G088900, Phvul.009G090000, Phvul.009G090900, Phvul.009G091200, Phvul.009G091500, Phvul.009G091700, Phvul.009G092000, Phvul.009G092400, Phvul.009G092600, Phvul.009G092900, Phvul.009G093000, Phvul.009G094600, Phvul.009G094700, Phvul.009G094800,
Phvul.009G095300, Phvul.009G095800, Phvul.009G095900, Phvul.009G096600, Phvul.009G096800, Phvul.009G097000, Phvul.009G097600, Phvul.009G097700, Phvul.009G098000, Phvul.009G098200, Phvul.009G098900, Phvul.009G099400, Phvul.009G099700, Phvul.009G100400, Phvul.009G100600, Phvul.009G100900, Phvul.009G101400, Phvul.009G101900, Phvul.009G103300, Phvul.009G103900, Phvul.009G104100, Phvul.009G104300, Phvul.009G104800, Phvul.009G105300, Phvul.009G105700,
Phvul.009G106000, Phvul.009G106100, Phvul.009G106300, Phvul.009G106400, Phvul.009G106700, Phvul.009G107100, Phvul.009G107300, Phvul.009G107400, Phvul.009G107500, Phvul.009G107700, Phvul.009G107900, Phvul.009G108500, Phvul.009G108900, Phvul.009G109300, Phvul.009G109600, Phvul.009G110000, Phvul.009G110300, Phvul.009G110400, Phvul.009G110900, Phvul.009G111200, Phvul.009G111300, Phvul.009G111800, Phvul.009G112300, Phvul.009G112600, Phvul.009G113000,
Phvul.009G113400, Phvul.009G113500, Phvul.009G113600, Phvul.009G113700, Phvul.009G114500, Phvul.009G114900, Phvul.009G115000, Phvul.009G115200, Phvul.009G116000, Phvul.009G116100, Phvul.009G116200, Phvul.009G116500, Phvul.009G116600, Phvul.009G116700, Phvul.009G117500, Phvul.009G117600, Phvul.009G117700, Phvul.009G117800, Phvul.009G118200, Phvul.009G118400, Phvul.009G118700, Phvul.009G118900, Phvul.009G119100, Phvul.009G119200, Phvul.009G119500,
Phvul.009G119800, Phvul.009G119900, Phvul.009G120300, Phvul.009G121200, Phvul.009G121300, Phvul.009G121900, Phvul.009G122300, Phvul.009G122600, Phvul.009G122700, Phvul.009G123000, Phvul.009G123900, Phvul.009G125000, Phvul.009G125800, Phvul.009G126200, Phvul.009G126300, Phvul.009G126500, Phvul.009G126600, Phvul.009G127000, Phvul.009G127800, Phvul.009G128200, Phvul.009G128500, Phvul.009G128700, Phvul.009G129300, Phvul.009G130000, Phvul.009G130400,
Phvul.009G130800, Phvul.009G131100, Phvul.009G131400, Phvul.009G131900, Phvul.009G132400, Phvul.009G133200, Phvul.009G135200, Phvul.009G135300, Phvul.009G136700, Phvul.009G136900, Phvul.009G137100, Phvul.009G137700, Phvul.009G137800, Phvul.009G138400, Phvul.009G138500, Phvul.009G139000, Phvul.009G139100, Phvul.009G139400, Phvul.009G139500, Phvul.009G139800, Phvul.009G140000, Phvul.009G140300, Phvul.009G140500, Phvul.009G140600, Phvul.009G141000,
Phvul.009G141300, Phvul.009G142700, Phvul.009G144200, Phvul.009G144300, Phvul.009G144600, Phvul.009G145400, Phvul.009G145800, Phvul.009G145900, Phvul.009G146000, Phvul.009G146100, Phvul.009G146400, Phvul.009G146600, Phvul.009G147600, Phvul.009G148000, Phvul.009G148100, Phvul.009G148200, Phvul.009G148600, Phvul.009G149200, Phvul.009G149500, Phvul.009G150300, Phvul.009G150500, Phvul.009G151300, Phvul.009G151500, Phvul.009G151600, Phvul.009G151700,
Phvul.009G151900, Phvul.009G152000, Phvul.009G152100, Phvul.009G152300, Phvul.009G152600, Phvul.009G152800, Phvul.009G153000, Phvul.009G153300, Phvul.009G153600, Phvul.009G153800, Phvul.009G153900, Phvul.009G154100, Phvul.009G154200, Phvul.009G154700, Phvul.009G154800, Phvul.009G155100, Phvul.009G155700, Phvul.009G156100, Phvul.009G156600, Phvul.009G156700, Phvul.009G156800, Phvul.009G157300, Phvul.009G157400, Phvul.009G158000, Phvul.009G158400,
Phvul.009G159000, Phvul.009G159200, Phvul.009G159300, Phvul.009G159600, Phvul.009G160100, Phvul.009G160400, Phvul.009G161000, Phvul.009G161100, Phvul.009G161200, Phvul.009G162000, Phvul.009G162100, Phvul.009G162200, Phvul.009G162500, Phvul.009G163200, Phvul.009G163500, Phvul.009G163700, Phvul.009G164100, Phvul.009G164200, Phvul.009G164600, Phvul.009G164900, Phvul.009G165000, Phvul.009G165100, Phvul.009G166000, Phvul.009G166300, Phvul.009G166500,
Phvul.009G167300, Phvul.009G167700, Phvul.009G168300, Phvul.009G168400, Phvul.009G168700, Phvul.009G169200, Phvul.009G169400, Phvul.009G169800, Phvul.009G169900, Phvul.009G170400, Phvul.009G170500, Phvul.009G170800, Phvul.009G171100, Phvul.009G171200, Phvul.009G171800, Phvul.009G173500, Phvul.009G174100, Phvul.009G174300, Phvul.009G174800, Phvul.009G175300, Phvul.009G175400, Phvul.009G175800, Phvul.009G176000, Phvul.009G176500, Phvul.009G176600,
Phvul.009G177000, Phvul.009G178400, Phvul.009G178500, Phvul.009G178600, Phvul.009G178900, Phvul.009G179100, Phvul.009G179500, Phvul.009G180000, Phvul.009G180800, Phvul.009G180900, Phvul.009G181100, Phvul.009G181400, Phvul.009G181500, Phvul.009G181700, Phvul.009G182100, Phvul.009G182400, Phvul.009G182800, Phvul.009G182900, Phvul.009G183100, Phvul.009G183900, Phvul.009G184400, Phvul.009G184700, Phvul.009G188600, Phvul.009G189300, Phvul.009G189600,
Phvul.009G190500, Phvul.009G190900, Phvul.009G192100, Phvul.009G192500, Phvul.009G193200, Phvul.009G193400, Phvul.009G193700, Phvul.009G193800, Phvul.009G195400, Phvul.009G195900, Phvul.009G196200, Phvul.009G196500, Phvul.009G196600, Phvul.009G196900, Phvul.009G197000, Phvul.009G197100, Phvul.009G198000, Phvul.009G198100, Phvul.009G198300, Phvul.009G199200, Phvul.009G199400, Phvul.009G199500, Phvul.009G199700, Phvul.009G200600, Phvul.009G200700,
Phvul.009G201000, Phvul.009G201500, Phvul.009G201600, Phvul.009G202000, Phvul.009G202200, Phvul.009G202500, Phvul.009G202600, Phvul.009G203000, Phvul.009G203400, Phvul.009G203600, Phvul.009G203900, Phvul.009G204500, Phvul.009G204600, Phvul.009G204700, Phvul.009G205600, Phvul.009G206000, Phvul.009G206500, Phvul.009G207500, Phvul.009G208000, Phvul.009G208300, Phvul.009G208400, Phvul.009G209500, Phvul.009G209600, Phvul.009G209700, Phvul.009G210200,
Phvul.009G210800, Phvul.009G211400, Phvul.009G211500, Phvul.009G211700, Phvul.009G211900, Phvul.009G213600, Phvul.009G213900, Phvul.009G214000, Phvul.009G214100, Phvul.009G214300, Phvul.009G214600, Phvul.009G214800, Phvul.009G215100, Phvul.009G215200, Phvul.009G215400, Phvul.009G215800, Phvul.009G216000, Phvul.009G216100, Phvul.009G216200, Phvul.009G216800, Phvul.009G218300, Phvul.009G218400, Phvul.009G218900, Phvul.009G219000, Phvul.009G219100,
Phvul.009G219500, Phvul.009G219900, Phvul.009G221100, Phvul.009G221500, Phvul.009G221600, Phvul.009G221900, Phvul.009G222000, Phvul.009G222100, Phvul.009G223300, Phvul.009G223600, Phvul.009G223700, Phvul.009G223800, Phvul.009G223900, Phvul.009G224000, Phvul.009G224300, Phvul.009G224900, Phvul.009G225100, Phvul.009G226100, Phvul.009G226800, Phvul.009G227300, Phvul.009G227600, Phvul.009G227900, Phvul.009G228900, Phvul.009G229200, Phvul.009G229700,
Phvul.009G229800, Phvul.009G230200, Phvul.009G230400, Phvul.009G230900, Phvul.009G231100, Phvul.009G231300, Phvul.009G231800, Phvul.009G232200, Phvul.009G232500, Phvul.009G232700, Phvul.009G232800, Phvul.009G233100, Phvul.009G233300, Phvul.009G233400, Phvul.009G233800, Phvul.009G233900, Phvul.009G234500, Phvul.009G234600, Phvul.009G234700, Phvul.009G234900, Phvul.009G235100, Phvul.009G235200, Phvul.009G235700, Phvul.009G236000, Phvul.009G236200,
Phvul.009G236300, Phvul.009G236400, Phvul.009G236500, Phvul.009G236900, Phvul.009G237400, Phvul.009G237800, Phvul.009G238500, Phvul.009G238800, Phvul.009G239000, Phvul.009G239100, Phvul.009G239300, Phvul.009G239800, Phvul.009G240200, Phvul.009G240300, Phvul.009G240800, Phvul.009G240900, Phvul.009G241300, Phvul.009G241600, Phvul.009G241800, Phvul.009G242400, Phvul.009G242600, Phvul.009G243000, Phvul.009G243200, Phvul.009G243800, Phvul.009G243900,
Phvul.009G244100, Phvul.009G244700, Phvul.009G245800, Phvul.009G246200, Phvul.009G247100, Phvul.009G247400, Phvul.009G247700, Phvul.009G247800, Phvul.009G247900, Phvul.009G248300, Phvul.009G248600, Phvul.009G249600, Phvul.009G249900, Phvul.009G250000, Phvul.009G250100, Phvul.009G250400, Phvul.009G250500, Phvul.009G250600, Phvul.009G250800, Phvul.009G251100, Phvul.009G251500, Phvul.009G252000, Phvul.009G252100, Phvul.009G252500, Phvul.009G252700,
Phvul.009G253300, Phvul.009G253400, Phvul.009G253600, Phvul.009G254000, Phvul.009G254200, Phvul.009G254500, Phvul.009G254700, Phvul.009G255400, Phvul.009G256200, Phvul.009G257100, Phvul.009G257600, Phvul.009G257700, Phvul.009G257900, Phvul.009G258100, Phvul.009G258400, Phvul.009G258700, Phvul.009G258800, Phvul.009G258900, Phvul.009G259000, Phvul.009G259100, Phvul.009G259200, Phvul.009G259900, Phvul.009G260100, Phvul.009G260400, Phvul.009G260800,
Phvul.009G260900, Phvul.009G261200, Phvul.009G261600, Phvul.009G262000, Phvul.009G262100, Phvul.009G262500, Phvul.009G262800, Phvul.009G262900, Phvul.009G263000, Phvul.010G000100, Phvul.010G001200, Phvul.010G002300, Phvul.010G002400, Phvul.010G002800, Phvul.010G003100, Phvul.010G003200, Phvul.010G003900, Phvul.010G004500, Phvul.010G005100, Phvul.010G005700, Phvul.010G006100, Phvul.010G006400, Phvul.010G006500, Phvul.010G007400, Phvul.010G007500,
Phvul.010G007600, Phvul.010G008000, Phvul.010G008100, Phvul.010G008500, Phvul.010G008600, Phvul.010G008700, Phvul.010G008800, Phvul.010G009800, Phvul.010G009900, Phvul.010G010200, Phvul.010G011000, Phvul.010G011300, Phvul.010G012400, Phvul.010G012600, Phvul.010G012800, Phvul.010G013300, Phvul.010G013500, Phvul.010G013800, Phvul.010G014000, Phvul.010G014700, Phvul.010G014900, Phvul.010G015000, Phvul.010G015400, Phvul.010G015500, Phvul.010G015700,
Phvul.010G018800, Phvul.010G018900, Phvul.010G019200, Phvul.010G019400, Phvul.010G020500, Phvul.010G020600, Phvul.010G020700, Phvul.010G021200, Phvul.010G021600, Phvul.010G022000, Phvul.010G023100, Phvul.010G023200, Phvul.010G024900, Phvul.010G025700, Phvul.010G026000, Phvul.010G026800, Phvul.010G027000, Phvul.010G027500, Phvul.010G028300, Phvul.010G028600, Phvul.010G029100, Phvul.010G029700, Phvul.010G030100, Phvul.010G030200, Phvul.010G030700,
Phvul.010G030800, Phvul.010G031100, Phvul.010G031200, Phvul.010G031300, Phvul.010G031700, Phvul.010G032400, Phvul.010G033000, Phvul.010G033200, Phvul.010G033300, Phvul.010G033400, Phvul.010G033700, Phvul.010G033800, Phvul.010G033900, Phvul.010G034300, Phvul.010G034600, Phvul.010G035500, Phvul.010G036200, Phvul.010G037100, Phvul.010G037300, Phvul.010G038900, Phvul.010G039200, Phvul.010G039600, Phvul.010G039800, Phvul.010G039900, Phvul.010G040400,
Phvul.010G040800, Phvul.010G040900, Phvul.010G042100, Phvul.010G042200, Phvul.010G042700, Phvul.010G042800, Phvul.010G042900, Phvul.010G043500, Phvul.010G043700, Phvul.010G043800, Phvul.010G044600, Phvul.010G045500, Phvul.010G045600, Phvul.010G046000, Phvul.010G046600, Phvul.010G046700, Phvul.010G047200, Phvul.010G048100, Phvul.010G049400, Phvul.010G049700, Phvul.010G049800, Phvul.010G050200, Phvul.010G051100, Phvul.010G051200, Phvul.010G051800,
Phvul.010G053200, Phvul.010G053300, Phvul.010G053400, Phvul.010G053500, Phvul.010G053800, Phvul.010G054300, Phvul.010G055100, Phvul.010G055200, Phvul.010G055300, Phvul.010G055600, Phvul.010G055800, Phvul.010G056000, Phvul.010G056200, Phvul.010G057500, Phvul.010G057600, Phvul.010G057700, Phvul.010G057800, Phvul.010G058300, Phvul.010G058900, Phvul.010G059100, Phvul.010G059400, Phvul.010G059500, Phvul.010G059700, Phvul.010G060200, Phvul.010G061500,
Phvul.010G062400, Phvul.010G062800, Phvul.010G062900, Phvul.010G063700, Phvul.010G064100, Phvul.010G064400, Phvul.010G064600, Phvul.010G064800, Phvul.010G064900, Phvul.010G067000, Phvul.010G067200, Phvul.010G067700, Phvul.010G069200, Phvul.010G069400, Phvul.010G069500, Phvul.010G069700, Phvul.010G070000, Phvul.010G070200, Phvul.010G071200, Phvul.010G074300, Phvul.010G075500, Phvul.010G075700, Phvul.010G076200, Phvul.010G077200, Phvul.010G078000,
Phvul.010G078200, Phvul.010G078300, Phvul.010G078400, Phvul.010G078500, Phvul.010G078900, Phvul.010G079500, Phvul.010G079700, Phvul.010G080400, Phvul.010G080600, Phvul.010G080700, Phvul.010G081100, Phvul.010G081300, Phvul.010G081500, Phvul.010G081700, Phvul.010G081900, Phvul.010G082600, Phvul.010G082800, Phvul.010G082900, Phvul.010G084600, Phvul.010G085000, Phvul.010G085300, Phvul.010G086000, Phvul.010G086900, Phvul.010G087400, Phvul.010G087600,
Phvul.010G088500, Phvul.010G088600, Phvul.010G089200, Phvul.010G089500, Phvul.010G089700, Phvul.010G090800, Phvul.010G091800, Phvul.010G092000, Phvul.010G092200, Phvul.010G092300, Phvul.010G092500, Phvul.010G092600, Phvul.010G092700, Phvul.010G093200, Phvul.010G093900, Phvul.010G094000, Phvul.010G096100, Phvul.010G096500, Phvul.010G096600, Phvul.010G097000, Phvul.010G097400, Phvul.010G098200, Phvul.010G098300, Phvul.010G098500, Phvul.010G098900,
Phvul.010G099500, Phvul.010G099900, Phvul.010G100100, Phvul.010G100400, Phvul.010G101000, Phvul.010G101800, Phvul.010G102600, Phvul.010G102700, Phvul.010G103000, Phvul.010G103800, Phvul.010G103900, Phvul.010G104400, Phvul.010G104500, Phvul.010G105200, Phvul.010G105700, Phvul.010G105900, Phvul.010G106100, Phvul.010G106400, Phvul.010G106900, Phvul.010G107600, Phvul.010G107700, Phvul.010G107800, Phvul.010G108100, Phvul.010G108200, Phvul.010G108400,
Phvul.010G108500, Phvul.010G108600, Phvul.010G108800, Phvul.010G109300, Phvul.010G110100, Phvul.010G110500, Phvul.010G110700, Phvul.010G110800, Phvul.010G111200, Phvul.010G111800, Phvul.010G111900, Phvul.010G112700, Phvul.010G113000, Phvul.010G113100, Phvul.010G113400, Phvul.010G113500, Phvul.010G113600, Phvul.010G113800, Phvul.010G114000, Phvul.010G114500, Phvul.010G114800, Phvul.010G114900, Phvul.010G115000, Phvul.010G115600, Phvul.010G116000,
Phvul.010G116700, Phvul.010G116900, Phvul.010G117100, Phvul.010G117500, Phvul.010G118700, Phvul.010G119200, Phvul.010G119300, Phvul.010G119500, Phvul.010G119900, Phvul.010G120000, Phvul.010G120900, Phvul.010G121100, Phvul.010G121500, Phvul.010G121800, Phvul.010G122000, Phvul.010G122100, Phvul.010G122600, Phvul.010G123100, Phvul.010G123700, Phvul.010G124600, Phvul.010G125000, Phvul.010G125600, Phvul.010G126600, Phvul.010G127300, Phvul.010G127600,
Phvul.010G127700, Phvul.010G128200, Phvul.010G128300, Phvul.010G129200, Phvul.010G129700, Phvul.010G129800, Phvul.010G130400, Phvul.010G130500, Phvul.010G130800, Phvul.010G131200, Phvul.010G131400, Phvul.010G131500, Phvul.010G131600, Phvul.010G131800, Phvul.010G131900, Phvul.010G132000, Phvul.010G132800, Phvul.010G133300, Phvul.010G133400, Phvul.010G134000, Phvul.010G134100, Phvul.010G134400, Phvul.010G136100, Phvul.010G136200, Phvul.010G136500,
Phvul.010G137700, Phvul.010G138900, Phvul.010G139100, Phvul.010G139300, Phvul.010G139800, Phvul.010G140700, Phvul.010G140900, Phvul.010G141000, Phvul.010G141400, Phvul.010G141800, Phvul.010G142200, Phvul.010G142500, Phvul.010G142800, Phvul.010G142900, Phvul.010G143200, Phvul.010G143600, Phvul.010G144100, Phvul.010G144400, Phvul.010G144500, Phvul.010G144600, Phvul.010G144700, Phvul.010G145300, Phvul.010G145500, Phvul.010G145900, Phvul.010G146300,
Phvul.010G146500, Phvul.010G146600, Phvul.010G147500, Phvul.010G148400, Phvul.010G149400, Phvul.010G149500, Phvul.010G149700, Phvul.010G149900, Phvul.010G150200, Phvul.010G150300, Phvul.010G150600, Phvul.010G150800, Phvul.010G150900, Phvul.010G151600, Phvul.010G152200, Phvul.010G152600, Phvul.010G152700, Phvul.010G153000, Phvul.010G153100, Phvul.010G153800, Phvul.010G154300, Phvul.010G155000, Phvul.010G155100, Phvul.010G155200, Phvul.010G156200,
Phvul.010G156300, Phvul.010G156500, Phvul.010G158200, Phvul.010G158800, Phvul.010G159400, Phvul.010G159500, Phvul.010G160100, Phvul.010G160200, Phvul.010G160300, Phvul.010G161100, Phvul.010G161400, Phvul.010G161900, Phvul.010G162300, Phvul.010G162600, Phvul.010G162900, Phvul.010G163000, Phvul.010G163200, Phvul.010G163500, Phvul.010G163600, Phvul.010G164100, Phvul.010G164900, Phvul.010G165300, Phvul.010G165600, Phvul.010G165700, Phvul.011G000700,
Phvul.011G001000, Phvul.011G001300, Phvul.011G001400, Phvul.011G001600, Phvul.011G001900, Phvul.011G002100, Phvul.011G002900, Phvul.011G003200, Phvul.011G003300, Phvul.011G003500, Phvul.011G003700, Phvul.011G003900, Phvul.011G004100, Phvul.011G004600, Phvul.011G004800, Phvul.011G005600, Phvul.011G006000, Phvul.011G006900, Phvul.011G007400, Phvul.011G008300, Phvul.011G008700, Phvul.011G009000, Phvul.011G009300, Phvul.011G009600, Phvul.011G010200,
Phvul.011G011800, Phvul.011G011900, Phvul.011G013000, Phvul.011G013100, Phvul.011G013400, Phvul.011G013500, Phvul.011G013800, Phvul.011G014700, Phvul.011G015200, Phvul.011G015500, Phvul.011G015600, Phvul.011G016300, Phvul.011G016600, Phvul.011G016800, Phvul.011G016900, Phvul.011G017000, Phvul.011G017600, Phvul.011G018500, Phvul.011G018700, Phvul.011G019600, Phvul.011G020000, Phvul.011G021200, Phvul.011G021300, Phvul.011G021400, Phvul.011G021600,
Phvul.011G021900, Phvul.011G022900, Phvul.011G023100, Phvul.011G023700, Phvul.011G023800, Phvul.011G023900, Phvul.011G024200, Phvul.011G024500, Phvul.011G024700, Phvul.011G025500, Phvul.011G025600, Phvul.011G026000, Phvul.011G027400, Phvul.011G027700, Phvul.011G028000, Phvul.011G028300, Phvul.011G028500, Phvul.011G028800, Phvul.011G029400, Phvul.011G029800, Phvul.011G030000, Phvul.011G030300, Phvul.011G030900, Phvul.011G031600, Phvul.011G032000,
Phvul.011G032500, Phvul.011G033200, Phvul.011G033500, Phvul.011G033900, Phvul.011G034300, Phvul.011G034600, Phvul.011G034900, Phvul.011G035700, Phvul.011G036000, Phvul.011G036100, Phvul.011G036200, Phvul.011G036500, Phvul.011G037000, Phvul.011G038200, Phvul.011G038400, Phvul.011G038500, Phvul.011G039100, Phvul.011G039300, Phvul.011G040000, Phvul.011G040200, Phvul.011G040800, Phvul.011G041100, Phvul.011G041200, Phvul.011G041400, Phvul.011G042000,
Phvul.011G042100, Phvul.011G043000, Phvul.011G043300, Phvul.011G043900, Phvul.011G044100, Phvul.011G044300, Phvul.011G044700, Phvul.011G044900, Phvul.011G045400, Phvul.011G045500, Phvul.011G045800, Phvul.011G046200, Phvul.011G046600, Phvul.011G047200, Phvul.011G047700, Phvul.011G049300, Phvul.011G049700, Phvul.011G050000, Phvul.011G050400, Phvul.011G051000, Phvul.011G051700, Phvul.011G052000, Phvul.011G052400, Phvul.011G052900, Phvul.011G053300,
Phvul.011G053500, Phvul.011G053900, Phvul.011G054000, Phvul.011G054300, Phvul.011G054500, Phvul.011G054600, Phvul.011G055200, Phvul.011G055500, Phvul.011G055800, Phvul.011G057400, Phvul.011G057800, Phvul.011G058500, Phvul.011G059500, Phvul.011G059800, Phvul.011G060000, Phvul.011G060600, Phvul.011G061100, Phvul.011G061400, Phvul.011G062000, Phvul.011G062300, Phvul.011G062700, Phvul.011G063600, Phvul.011G064100, Phvul.011G064200, Phvul.011G064500,
Phvul.011G065300, Phvul.011G065700, Phvul.011G066000, Phvul.011G066600, Phvul.011G067200, Phvul.011G067500, Phvul.011G068700, Phvul.011G069200, Phvul.011G070700, Phvul.011G070800, Phvul.011G070900, Phvul.011G071600, Phvul.011G072100, Phvul.011G072900, Phvul.011G074500, Phvul.011G074900, Phvul.011G075900, Phvul.011G076100, Phvul.011G077100, Phvul.011G077400, Phvul.011G077900, Phvul.011G078000, Phvul.011G078300, Phvul.011G079000, Phvul.011G079300,
Phvul.011G079500, Phvul.011G079800, Phvul.011G080100, Phvul.011G080200, Phvul.011G080600, Phvul.011G081200, Phvul.011G082400, Phvul.011G082700, Phvul.011G083400, Phvul.011G083600, Phvul.011G084000, Phvul.011G084600, Phvul.011G085300, Phvul.011G086300, Phvul.011G086700, Phvul.011G086900, Phvul.011G087000, Phvul.011G087100, Phvul.011G087900, Phvul.011G088100, Phvul.011G088800, Phvul.011G089400, Phvul.011G089800, Phvul.011G090100, Phvul.011G090700,
Phvul.011G090900, Phvul.011G091300, Phvul.011G091400, Phvul.011G092000, Phvul.011G092200, Phvul.011G092600, Phvul.011G093100, Phvul.011G093200, Phvul.011G093500, Phvul.011G093800, Phvul.011G094600, Phvul.011G096100, Phvul.011G096600, Phvul.011G097200, Phvul.011G097500, Phvul.011G098600, Phvul.011G098900, Phvul.011G099000, Phvul.011G099600, Phvul.011G100100, Phvul.011G100200, Phvul.011G100300, Phvul.011G100400, Phvul.011G100600, Phvul.011G100800,
Phvul.011G100900, Phvul.011G101100, Phvul.011G101400, Phvul.011G101500, Phvul.011G102700, Phvul.011G103100, Phvul.011G103300, Phvul.011G103800, Phvul.011G104000, Phvul.011G104600, Phvul.011G106200, Phvul.011G106400, Phvul.011G107300, Phvul.011G108000, Phvul.011G108600, Phvul.011G108800, Phvul.011G109200, Phvul.011G109700, Phvul.011G111500, Phvul.011G112000, Phvul.011G112300, Phvul.011G112400, Phvul.011G112500, Phvul.011G112700, Phvul.011G113100,
Phvul.011G113300, Phvul.011G113700, Phvul.011G113900, Phvul.011G114100, Phvul.011G115600, Phvul.011G116800, Phvul.011G116900, Phvul.011G117400, Phvul.011G117800, Phvul.011G117900, Phvul.011G118500, Phvul.011G118700, Phvul.011G119100, Phvul.011G119200, Phvul.011G119900, Phvul.011G122900, Phvul.011G123200, Phvul.011G123400, Phvul.011G124200, Phvul.011G124900, Phvul.011G125300, Phvul.011G125400, Phvul.011G125700, Phvul.011G125800, Phvul.011G127000,
Phvul.011G127800, Phvul.011G128200, Phvul.011G129000, Phvul.011G129400, Phvul.011G129500, Phvul.011G129700, Phvul.011G129800, Phvul.011G130100, Phvul.011G130200, Phvul.011G130300, Phvul.011G132400, Phvul.011G134300, Phvul.011G134600, Phvul.011G135400, Phvul.011G136300, Phvul.011G137700, Phvul.011G137800, Phvul.011G139100, Phvul.011G139400, Phvul.011G139600, Phvul.011G139700, Phvul.011G139900, Phvul.011G140400, Phvul.011G140600, Phvul.011G140900,
Phvul.011G141000, Phvul.011G141200, Phvul.011G141400, Phvul.011G143400, Phvul.011G144700, Phvul.011G144800, Phvul.011G145600, Phvul.011G146400, Phvul.011G146800, Phvul.011G147800, Phvul.011G148200, Phvul.011G148800, Phvul.011G149000, Phvul.011G149200, Phvul.011G149300, Phvul.011G150000, Phvul.011G151000, Phvul.011G152200, Phvul.011G152400, Phvul.011G152500, Phvul.011G153100, Phvul.011G153200, Phvul.011G153800, Phvul.011G153900, Phvul.011G154200,
Phvul.011G154800, Phvul.011G155000, Phvul.011G155100, Phvul.011G155800, Phvul.011G156100, Phvul.011G156400, Phvul.011G156500, Phvul.011G156900, Phvul.011G157100, Phvul.011G158200, Phvul.011G158700, Phvul.011G158900, Phvul.011G159300, Phvul.011G159400, Phvul.011G159500, Phvul.011G159700, Phvul.011G159800, Phvul.011G160000, Phvul.011G160300, Phvul.011G160400, Phvul.011G160800, Phvul.011G161000, Phvul.011G161100, Phvul.011G162100, Phvul.011G163000,
Phvul.011G165000, Phvul.011G165100, Phvul.011G165300, Phvul.011G166200, Phvul.011G166300, Phvul.011G166400, Phvul.011G166600, Phvul.011G166700, Phvul.011G166800, Phvul.011G167800, Phvul.011G167900, Phvul.011G169300, Phvul.011G169500, Phvul.011G170200, Phvul.011G172600, Phvul.011G173500, Phvul.011G173600, Phvul.011G174200, Phvul.011G174600, Phvul.011G175400, Phvul.011G177000, Phvul.011G177400, Phvul.011G178100, Phvul.011G178300, Phvul.011G179200,
Phvul.011G180100, Phvul.011G180200, Phvul.011G180700, Phvul.011G180800, Phvul.011G181200, Phvul.011G181700, Phvul.011G182100, Phvul.011G182400, Phvul.011G183500, Phvul.011G183900, Phvul.011G184200, Phvul.011G184300, Phvul.011G184500, Phvul.011G185300, Phvul.011G185600, Phvul.011G185800, Phvul.011G186700, Phvul.011G186800, Phvul.011G187000, Phvul.011G187100, Phvul.011G187200, Phvul.011G187400, Phvul.011G187700, Phvul.011G187800, Phvul.011G188900,
Phvul.011G189800, Phvul.011G190000, Phvul.011G191400, Phvul.011G192300, Phvul.011G194900, Phvul.011G195200, Phvul.011G195300, Phvul.011G196200, Phvul.011G196300, Phvul.011G196900, Phvul.011G197100, Phvul.011G201200, Phvul.011G203000, Phvul.011G203300, Phvul.011G205200, Phvul.011G205900, Phvul.011G206300, Phvul.011G206400, Phvul.011G206500, Phvul.011G206600, Phvul.011G207700, Phvul.011G208300, Phvul.011G209000, Phvul.011G209100, Phvul.011G209300,
Phvul.011G209400, Phvul.011G209900, Phvul.011G210400, Phvul.011G211700, Phvul.011G212000, Phvul.011G212300, Phvul.011G212600, Phvul.011G212800, Phvul.011G212900, Phvul.011G213300, Phvul.011G213500, Phvul.011G214400, Phvul.011G214800, Phvul.011G215200, Phvul.011G215400, Phvul.011G216000, Phvul.011G216200, Phvul.011G216500, Phvul.L000300, Phvul.L000500, Phvul.L000900, Phvul.L001400, Phvul.L002100, Phvul.L002600, Phvul.L002700,
Phvul.L003400, Phvul.L003600, Phvul.L003900, Phvul.L004300, Phvul.L005200, Phvul.L005500, Phvul.L005600, Phvul.L005700, Phvul.L005800, Phvul.L005900, Phvul.L006600, Phvul.L007200, Phvul.L007500, Phvul.L008400, Phvul.L008500, Phvul.L008600, Phvul.L009100, Phvul.L009600, Phvul.L009800, Phvul.L010000, Phvul.L010300, Phvul.L010600, Phvul.L010800, Phvul.L011100
